Glycolysis in Cotesia congregata

Class: Carbohydrate degradation. Proteins placed by automatic annotation (unreviewed entries).

Sub-pathway: D-glyceraldehyde 3-phosphate and glycerone phosphate from D-glucose
Step 1 of 4: hexokinase (EC 2.7.1.1); glucokinase (EC 2.7.1.2). Genes: HICCMSTLAB_LOCUS13004 (A0A8J2HNT9)
  D-glucose + ATP = D-glucose 6-phosphate + ADP + H(+) [RHEA:17825]
  a D-hexose + ATP = a D-hexose 6-phosphate + ADP + H(+) [RHEA:22740]
  D-fructose + ATP = D-fructose 6-phosphate + ADP + H(+) [RHEA:16125]
Step 1 of 4: hexokinase (EC 2.7.1.1); glucokinase (EC 2.7.1.2); mannokinase (EC 2.7.1.7). Genes: HICCMSTLAB_LOCUS2191 (A0A8J2H3V8)
  D-glucose + ATP = D-glucose 6-phosphate + ADP + H(+) [RHEA:17825]
  a D-hexose + ATP = a D-hexose 6-phosphate + ADP + H(+) [RHEA:22740]
  D-fructose + ATP = D-fructose 6-phosphate + ADP + H(+) [RHEA:16125]
  D-mannose + ATP = D-mannose 6-phosphate + ADP + H(+) [RHEA:11028]
Step 2 of 4: glucose-6-phosphate isomerase (EC 5.3.1.9). Genes: pgi (HICCMSTLAB_LOCUS9631, A0A8J2HI33)
  alpha-D-glucose 6-phosphate = beta-D-fructose 6-phosphate [RHEA:11816]
Step 3 of 4: 6-phosphofructokinase (EC 2.7.1.11). Genes: HICCMSTLAB_LOCUS7892 (A0A8J2MPS3)
  beta-D-fructose 6-phosphate + ATP = beta-D-fructose 1,6-bisphosphate + ADP + H(+) [RHEA:16109]
Step 4 of 4: fructose-bisphosphate aldolase (EC 4.1.2.13). Genes: HICCMSTLAB_LOCUS1467 (A0A8J2E2P3)
  beta-D-fructose 1,6-bisphosphate = D-glyceraldehyde 3-phosphate + dihydroxyacetone phosphate [RHEA:14729]

Sub-pathway: D-glyceraldehyde 3-phosphate from glycerone phosphate
Step 1 of 1: triose-phosphate isomerase (EC 5.3.1.1). Genes: HICCMSTLAB_LOCUS11556 (A0A8J2MQS0)
  D-glyceraldehyde 3-phosphate = dihydroxyacetone phosphate [RHEA:18585]

Sub-pathway: pyruvate from D-glyceraldehyde 3-phosphate
Step 1 of 5: glyceraldehyde-3-phosphate dehydrogenase (phosphorylating) (EC 1.2.1.12); glyceraldehyde-3-phosphate dehydrogenase (NAD(P)(+)) (phosphorylating) (EC 1.2.1.59). Genes: HICCMSTLAB_LOCUS13533 (A0A8J2HRD9)
  D-glyceraldehyde 3-phosphate + phosphate + NAD(+) = (2R)-3-phospho-glyceroyl phosphate + NADH + H(+) [RHEA:10300]
Step 2 of 5: phosphoglycerate kinase (EC 2.7.2.3). Genes: HICCMSTLAB_LOCUS11541 (A0A8J2MQR4)
  (2R)-3-phosphoglycerate + ATP = (2R)-3-phospho-glyceroyl phosphate + ADP [RHEA:14801]
Step 5 of 5: pyruvate kinase (EC 2.7.1.40). Genes: HICCMSTLAB_LOCUS12062 (A0A8J2HND0)
  pyruvate + ATP = phosphoenolpyruvate + ADP + H(+) [RHEA:18157]

Not placed at a step:
Other members. Genes: HICCMSTLAB_LOCUS1469 (A0A8J2E6Q1), HICCMSTLAB_LOCUS4170 (A0A8J2H8F3), HICCMSTLAB_LOCUS13780 (A0A8J2MZ78)
